hormone metabolism > brassinosteroid > signal transduction > other
Physcomitrium patens, MapMan bin assignment (MapMan 3, cosmoss V1.6)

Identifier: 17.3.2.99
Parent bin: hormone metabolism > brassinosteroid > signal transduction

Genes assigned to this bin (18):
- Pp1s105_193V6.1
- Pp1s118_79V6.1
- Pp1s124_1V6.1
- Pp1s211_76V6.1
- Pp1s211_76V6.2
- Pp1s25_70V6.1
- Pp1s25_70V6.2
- Pp1s34_388V6.1
- Pp1s35_219V6.1
- Pp1s37_126V6.1
- Pp1s392_11V6.1
- Pp1s490_4V6.1
- Pp1s60_60V6.1
- Pp1s65_136V6.1
- Pp1s74_236V6.1
- Pp1s90_202V6.1
- Pp1s90_29V6.1
- Pp1s96_90V6.1
